# Fatty acid degradation - Yersinia similis
KEGG pathway ysi00071
Organism: Yersinia similis (Prokaryotes > Bacteria > Enterobacteria > Yersinia)
Projected from a reference pathway through KEGG orthologs, so not all of it need apply to this organism.
Class: Metabolism > Lipid metabolism

beta-Oxidation (module M00087, complete in this genome)
Step 1: Palmitoyl-CoA => trans-Hexadec-2-enoyl-CoA. Palmitoyl-CoA + FAD <=> trans-Hexadec-2-enoyl-CoA + FADH2 (R01279, EC 1.3.99.-). Catalysed by acyl-CoA dehydrogenase: fadE (BF17_12810).
Step 2: trans-Hexadec-2-enoyl-CoA <=> (S)-3-Hydroxyhexadecanoyl-CoA. (S)-3-Hydroxyhexadecanoyl-CoA <=> trans-Hexadec-2-enoyl-CoA + H2O (R04738, EC 4.2.1.17). Catalysed by 3-hydroxyacyl-CoA dehydrogenase / enoyl-CoA hydratase / 3-hydroxybutyryl-CoA epimerase / enoyl-CoA isomerase: fadB (BF17_09385).
Step 3: (S)-3-Hydroxyhexadecanoyl-CoA <=> 3-Oxopalmitoyl-CoA. (S)-3-Hydroxyhexadecanoyl-CoA + NAD+ <=> 3-Oxopalmitoyl-CoA + NADH + H+ (R04737, EC 1.1.1.35). Catalysed by 3-hydroxyacyl-CoA dehydrogenase / enoyl-CoA hydratase / 3-hydroxybutyryl-CoA epimerase / enoyl-CoA isomerase: fadB.
Step 4: 3-Oxopalmitoyl-CoA <=> Tetradecanoyl-CoA + Acetyl-CoA. Tetradecanoyl-CoA + Acetyl-CoA <=> CoA + 3-Oxopalmitoyl-CoA (R03991, EC 2.3.1.16). Catalysed by acetyl-CoA acyltransferase: fadA (BF17_09380), BF17_22655.
Step 5: Tetradecanoyl-CoA => trans-Tetradec-2-enoyl-CoA. Tetradecanoyl-CoA + FAD <=> trans-Tetradec-2-enoyl-CoA + FADH2 (R03990, EC 1.3.99.-). Catalysed by acyl-CoA dehydrogenase: fadE.
Step 6: trans-Tetradec-2-enoyl-CoA <=> (S)-3-Hydroxytetradecanoyl-CoA. (S)-3-Hydroxytetradecanoyl-CoA <=> trans-Tetradec-2-enoyl-CoA + H2O (R04740, EC 4.2.1.17). Catalysed by 3-hydroxyacyl-CoA dehydrogenase / enoyl-CoA hydratase / 3-hydroxybutyryl-CoA epimerase / enoyl-CoA isomerase: fadB.
Step 7: (S)-3-Hydroxytetradecanoyl-CoA <=> 3-Oxotetradecanoyl-CoA. (S)-3-Hydroxytetradecanoyl-CoA + NAD+ <=> 3-Oxotetradecanoyl-CoA + NADH (R04739, EC 1.1.1.35). Catalysed by 3-hydroxyacyl-CoA dehydrogenase / enoyl-CoA hydratase / 3-hydroxybutyryl-CoA epimerase / enoyl-CoA isomerase: fadB.
Step 8: 3-Oxotetradecanoyl-CoA <=> Lauroyl-CoA + Acetyl-CoA. Lauroyl-CoA + Acetyl-CoA <=> CoA + 3-Oxotetradecanoyl-CoA (R03858, EC 2.3.1.16). Catalysed by acetyl-CoA acyltransferase: fadA, BF17_22655.
Step 9: Lauroyl-CoA => 2-trans-Dodecenoyl-CoA. Lauroyl-CoA + FAD <=> 2-trans-Dodecenoyl-CoA + FADH2 (R03857, EC 1.3.99.-). Catalysed by acyl-CoA dehydrogenase: fadE.
Step 10: 2-trans-Dodecenoyl-CoA <=> (S)-3-Hydroxydodecanoyl-CoA. (S)-3-Hydroxydodecanoyl-CoA <=> 2-trans-Dodecenoyl-CoA + H2O (R04170, EC 4.2.1.17). Catalysed by 3-hydroxyacyl-CoA dehydrogenase / enoyl-CoA hydratase / 3-hydroxybutyryl-CoA epimerase / enoyl-CoA isomerase: fadB.
Step 11: (S)-3-Hydroxydodecanoyl-CoA <=> 3-Oxododecanoyl-CoA. (S)-3-Hydroxydodecanoyl-CoA + NAD+ <=> 3-Oxododecanoyl-CoA + NADH + H+ (R04741, EC 1.1.1.35). Catalysed by 3-hydroxyacyl-CoA dehydrogenase / enoyl-CoA hydratase / 3-hydroxybutyryl-CoA epimerase / enoyl-CoA isomerase: fadB.
Step 12: 3-Oxododecanoyl-CoA <=> Decanoyl-CoA + Acetyl-CoA. Decanoyl-CoA + Acetyl-CoA <=> CoA + 3-Oxododecanoyl-CoA (R04742, EC 2.3.1.16). Catalysed by acetyl-CoA acyltransferase: fadA, BF17_22655.
Step 13: Decanoyl-CoA => trans-Dec-2-enoyl-CoA. Decanoyl-CoA + FAD <=> trans-Dec-2-enoyl-CoA + FADH2 (R04754, EC 1.3.99.-). Catalysed by acyl-CoA dehydrogenase: fadE.
Step 14: trans-Dec-2-enoyl-CoA <=> (S)-Hydroxydecanoyl-CoA. (S)-Hydroxydecanoyl-CoA <=> trans-Dec-2-enoyl-CoA + H2O (R04744, EC 4.2.1.17). Catalysed by 3-hydroxyacyl-CoA dehydrogenase / enoyl-CoA hydratase / 3-hydroxybutyryl-CoA epimerase / enoyl-CoA isomerase: fadB.
Step 15: (S)-Hydroxydecanoyl-CoA <=> 3-Oxodecanoyl-CoA. Reaction R04743. No gene is listed for this step.
Step 16: 3-Oxodecanoyl-CoA <=> Octanoyl-CoA + Acetyl-CoA. Octanoyl-CoA + Acetyl-CoA <=> CoA + 3-Oxodecanoyl-CoA (R03778, EC 2.3.1.16). Catalysed by acetyl-CoA acyltransferase: fadA, BF17_22655.
Step 17: Octanoyl-CoA => trans-Oct-2-enoyl-CoA. Octanoyl-CoA + FAD <=> trans-Oct-2-enoyl-CoA + FADH2 (R03777, EC 1.3.99.-). Catalysed by acyl-CoA dehydrogenase: fadE.
Step 18: trans-Oct-2-enoyl-CoA <=> (S)-3-Hydroxyoctanoyl-CoA. (S)-3-Hydroxyoctanoyl-CoA <=> trans-Oct-2-enoyl-CoA + H2O (R04746, EC 4.2.1.17). Catalysed by 3-hydroxyacyl-CoA dehydrogenase / enoyl-CoA hydratase / 3-hydroxybutyryl-CoA epimerase / enoyl-CoA isomerase: fadB.
Step 19: (S)-3-Hydroxyoctanoyl-CoA <=> 3-Oxooctanoyl-CoA. (S)-3-Hydroxyoctanoyl-CoA + NAD+ <=> 3-Oxooctanoyl-CoA + NADH + H+ (R04745, EC 1.1.1.35). Catalysed by 3-hydroxyacyl-CoA dehydrogenase / enoyl-CoA hydratase / 3-hydroxybutyryl-CoA epimerase / enoyl-CoA isomerase: fadB.
Step 20: 3-Oxooctanoyl-CoA <=> Hexanoyl-CoA + Acetyl-CoA. Hexanoyl-CoA + Acetyl-CoA <=> CoA + 3-Oxooctanoyl-CoA (R04747, EC 2.3.1.16). Catalysed by acetyl-CoA acyltransferase: fadA, BF17_22655.
Step 21: Hexanoyl-CoA => trans-Hex-2-enoyl-CoA. Hexanoyl-CoA + FAD <=> trans-Hex-2-enoyl-CoA + FADH2 (R04751, EC 1.3.99.-). Catalysed by acyl-CoA dehydrogenase: fadE.
Step 22: trans-Hex-2-enoyl-CoA <=> (S)-Hydroxyhexanoyl-CoA. (S)-Hydroxyhexanoyl-CoA <=> trans-Hex-2-enoyl-CoA + H2O (R04749, EC 4.2.1.17). Catalysed by 3-hydroxyacyl-CoA dehydrogenase / enoyl-CoA hydratase / 3-hydroxybutyryl-CoA epimerase / enoyl-CoA isomerase: fadB.
Step 23: (S)-Hydroxyhexanoyl-CoA <=> 3-Oxohexanoyl-CoA. (S)-Hydroxyhexanoyl-CoA + NAD+ <=> 3-Oxohexanoyl-CoA + NADH + H+ (R04748, EC 1.1.1.35). Catalysed by 3-hydroxyacyl-CoA dehydrogenase / enoyl-CoA hydratase / 3-hydroxybutyryl-CoA epimerase / enoyl-CoA isomerase: fadB.
Step 24: 3-Oxohexanoyl-CoA <=> Butanoyl-CoA + Acetyl-CoA. Acetyl-CoA + Butanoyl-CoA <=> CoA + 3-Oxohexanoyl-CoA (R01177, EC 2.3.1.16). Catalysed by acetyl-CoA acyltransferase: fadA, BF17_22655.
Step 25: Butanoyl-CoA => Crotonoyl-CoA. Butanoyl-CoA + FAD <=> FADH2 + Crotonoyl-CoA (R01175, EC 1.3.99.-). Catalysed by acyl-CoA dehydrogenase: fadE.
Step 26: Crotonoyl-CoA <=> (S)-3-Hydroxybutanoyl-CoA. (S)-3-Hydroxybutanoyl-CoA <=> Crotonoyl-CoA + H2O (R03026, EC 4.2.1.17). Catalysed by 3-hydroxyacyl-CoA dehydrogenase / enoyl-CoA hydratase / 3-hydroxybutyryl-CoA epimerase / enoyl-CoA isomerase: fadB.
Step 27: (S)-3-Hydroxybutanoyl-CoA <=> Acetoacetyl-CoA. (S)-3-Hydroxybutanoyl-CoA + NAD+ <=> Acetoacetyl-CoA + NADH + H+ (R01975, EC 1.1.1.35). Catalysed by 3-hydroxyacyl-CoA dehydrogenase / enoyl-CoA hydratase / 3-hydroxybutyryl-CoA epimerase / enoyl-CoA isomerase: fadB.
Step 28: Acetoacetyl-CoA <=> Acetyl-CoA. 2 Acetyl-CoA <=> CoA + Acetoacetyl-CoA (R00238, EC 2.3.1.16). Catalysed by acetyl-CoA acyltransferase: fadA, BF17_22655.

Further reactions
Hexadecanoic acid <=> Palmitoyl-CoA. ATP + Hexadecanoic acid + CoA <=> AMP + Palmitoyl-CoA + Diphosphate (R01280, EC 6.2.1.3). Catalysed by long-chain-fatty-acid---CoA ligase: BF17_11660, BF17_19320.
(S)-3-Hydroxybutanoyl-CoA <=> (R)-3-Hydroxybutanoyl-CoA (R03276, EC 5.1.2.3). Catalysed by 3-hydroxyacyl-CoA dehydrogenase / enoyl-CoA hydratase / 3-hydroxybutyryl-CoA epimerase / enoyl-CoA isomerase: fadB.
Acyl-carrier protein + Long-chain fatty acid <=> Long-chain acyl-[acyl-carrier protein]. ATP + Long-chain fatty acid + Acyl-carrier protein <=> AMP + Diphosphate + Long-chain acyl-[acyl-carrier protein] (R01406, EC 6.2.1.20). Catalysed by acyl-[acyl-carrier-protein]-phospholipid O-acyltransferase / long-chain-fatty-acid--[acyl-carrier-protein] ligase: BF17_01705.
cis,cis-3,6-Dodecadienoyl-CoA <=> trans,cis-Lauro-2,6-dienoyl-CoA (R04756, EC 5.3.3.8). Catalysed by 3-hydroxyacyl-CoA dehydrogenase / enoyl-CoA hydratase / 3-hydroxybutyryl-CoA epimerase / enoyl-CoA isomerase: fadB.
Primary alcohol <=> Aldehyde. Primary alcohol + NAD+ <=> Aldehyde + NADH + H+ (R00623, EC 1.1.1.1). Catalysed by S-(hydroxymethyl)glutathione dehydrogenase / alcohol dehydrogenase: BF17_16935; acetaldehyde dehydrogenase / alcohol dehydrogenase: BF17_19575.
Oxidized rubredoxin => Reduced rubredoxin. 2 Reduced rubredoxin + NAD+ + H+ <=> 2 Oxidized rubredoxin + NADH (R02000, EC 1.18.1.3). Catalysed by 3-phenylpropionate/trans-cinnamate dioxygenase ferredoxin reductase component: BF17_03535.

Modules complete in this genome
beta-Oxidation, acyl-CoA synthesis (M00086)
beta-Oxidation (M00087)
